A KEGG organism pathway
Organism: Aquila chrysaetos chrysaetos (golden eagle) (Eukaryotes > Animals > Birds > Accipitriformes)
Genes are placed on KEGG's reference pathway by orthology. The organism may not use every step.

## Reaction sequence 1
1. Glycine => 5-Aminolevulinate. Succinyl-CoA + Glycine <=> 5-Aminolevulinate + CoA + CO2 (R00830, EC 2.3.1.37). Catalysed by 5-aminolevulinate synthase: ALAS1 (115353763).
2. 5-Aminolevulinate => Porphobilinogen. 2 5-Aminolevulinate <=> Porphobilinogen + 2 H2O (R00036, EC 4.2.1.24). Catalysed by porphobilinogen synthase: ALAD (115335346).
3. Porphobilinogen => Hydroxymethylbilane. 4 Porphobilinogen + H2O <=> Hydroxymethylbilane + 4 Ammonia (R00084, EC 2.5.1.61). Catalysed by hydroxymethylbilane synthase: HMBS (115344503).
4. Hydroxymethylbilane => Uroporphyrinogen III. Hydroxymethylbilane <=> Uroporphyrinogen III + H2O (R03165, EC 4.2.1.75). Catalysed by uroporphyrinogen-III synthase: UROS (115348009).
5. Uroporphyrinogen III => Coproporphyrinogen III. Uroporphyrinogen III <=> Coproporphyrinogen III + 4 CO2 (R03197, EC 4.1.1.37). Catalysed by uroporphyrinogen decarboxylase: UROD (115349415).
6. Coproporphyrinogen III => Protoporphyrinogen IX. Coproporphyrinogen III + Oxygen <=> Protoporphyrinogen IX + 2 CO2 + 2 H2O (R03220, EC 1.3.3.3). Catalysed by coproporphyrinogen III oxidase: CPOX (115343689).
7. Protoporphyrinogen IX => Protoporphyrin. Protoporphyrinogen IX + 3 Oxygen <=> Protoporphyrin + 3 Hydrogen peroxide (R03222, EC 1.3.3.4). Catalysed by protoporphyrinogen/coproporphyrinogen III oxidase: PPOX (115345595).
8. Protoporphyrin => Heme. Protoporphyrin + Fe2+ <=> Heme + 2 H+ (R00310, EC 4.98.1.1). Catalysed by protoporphyrin/coproporphyrin ferrochelatase: FECH (115336785).

## Reaction sequence 2 (genes listed for only part of it)
1. L-Glutamyl-tRNA(Glu) => (S)-4-Amino-5-oxopentanoate. Reaction R04109. No gene is listed for this step.
2. (S)-4-Amino-5-oxopentanoate => 5-Aminolevulinate. Reaction R02272. No gene is listed for this step.
3. 5-Aminolevulinate => Porphobilinogen. Reaction R00036 (ALAD), as in step 2 of reaction sequence 1.
4. Porphobilinogen => Hydroxymethylbilane. Reaction R00084 (HMBS), as in step 3 of reaction sequence 1.
5. Hydroxymethylbilane => Uroporphyrinogen III. Reaction R03165 (UROS), as in step 4 of reaction sequence 1.
6. Uroporphyrinogen III => Coproporphyrinogen III. Reaction R03197 (UROD), as in step 5 of reaction sequence 1.
7. Coproporphyrinogen III => Coproporphyrin III. Coproporphyrinogen III + 3 Oxygen <=> Coproporphyrin III + 3 Hydrogen peroxide (R04178, EC 1.3.3.15). Catalysed by protoporphyrinogen/coproporphyrinogen III oxidase: PPOX.
8. Coproporphyrin III => Fe-coproporphyrin III. Fe-coproporphyrin III + 2 H+ <=> Coproporphyrin III + Fe2+ (R11329, EC 4.99.1.9). Catalysed by protoporphyrin/coproporphyrin ferrochelatase: FECH.
9. Fe-coproporphyrin III => Heme. Reaction R11522. No gene is listed for this step.

## Further reactions
L-Glutamate => L-Glutamyl-tRNA(Glu). tRNA(Glu) + L-Glutamate + ATP <=> L-Glutamyl-tRNA(Glu) + Diphosphate + AMP (R05578, EC 6.1.1.17). Catalysed by glutamyl-tRNA synthetase: EARS2 (115335737); bifunctional glutamyl/prolyl-tRNA synthetase: EPRS1 (115349987).
Cob(II)yrinate a,c diamide => Adenosyl cobyrinate a,c diamide. 2 ATP + 2 Cob(II)yrinate a,c diamide + [Reduced NADPH---hemoprotein reductase] <=> 2 Triphosphate + 2 Adenosyl cobyrinate a,c diamide + [Oxidized NADPH---hemoprotein reductase] (R12184, EC 2.5.1.17). Catalysed by cob(I)alamin adenosyltransferase: MMAB (115346467).
Cob(I)yrinate a,c diamide => Adenosyl cobyrinate a,c diamide. Cob(I)yrinate a,c diamide + ATP <=> Adenosyl cobyrinate a,c diamide + Triphosphate (R05220, EC 2.5.1.17). Catalysed by cob(I)alamin adenosyltransferase: MMAB.
Uroporphyrinogen I => Coproporphyrinogen I. Uroporphyrinogen I <=> Coproporphyrinogen I + 4 CO2 (R04972, EC 4.1.1.37). Catalysed by uroporphyrinogen decarboxylase: UROD.
Heme <=> Biliverdin + Fe2+. Heme + 3 [Reduced NADPH---hemoprotein reductase] + 3 Oxygen <=> Biliverdin + CO + Fe2+ + 3 [Oxidized NADPH---hemoprotein reductase] + 3 H2O (R00311, EC 1.14.14.18). Catalysed by heme oxygenase 1: HMOX1 (115352745); heme oxygenase 2: HMOX2 (115336020).
Fe2+ => Fe3+. Oxygen + 4 Fe2+ + 4 H+ <=> 4 Fe3+ + 2 H2O (R00078, EC 1.16.3.1). Catalysed by ferritin heavy chain: FTH1 (115352171); ceruloplasmin: CP (115347784); hephaestin: HEPH (115333775), HEPHL1 (115353486); frataxin: FXN (115336479).
Biliverdin => Bilirubin. Bilirubin + NAD+ <=> Biliverdin + NADH + H+ (R02391, EC 1.3.1.24). Catalysed by biliverdin reductase: BLVRA (115338915); biliverdin reductase / flavin reductase: 115337712.
Bilirubin => Bilirubin beta-diglucuronide. 2 UDP-glucuronate + Bilirubin <=> 2 UDP + Bilirubin beta-diglucuronide (R02389, EC 2.4.1.17). Catalysed by glucuronosyltransferase: 115342546, 115343050, 115346626.
Bilirubin beta-diglucuronide => D-Urobilinogen. Bilirubin beta-diglucuronide + 2 H2O + 3 Reduced acceptor <=> D-Urobilinogen + 2 D-Glucuronate + 3 Acceptor (R04979, EC 3.2.1.31). Catalysed by beta-glucuronidase: GUSB (115347136).
Biliverdin => Bilirubin. Bilirubin + NADP+ <=> Biliverdin + NADPH + H+ (R02393, EC 1.3.1.24). Catalysed by biliverdin reductase: BLVRA; biliverdin reductase / flavin reductase: 115337712.
Heme => Cytochrome c. Cytochrome c <=> Apocytochrome c + Heme (R02480, EC 4.4.1.17). Catalysed by cytochrome c heme-lyase: 115349697.
Heme => Heme O. Heme + H2O + trans,trans-Farnesyl diphosphate <=> Heme O + Diphosphate (R07411, EC 2.5.1.141). Catalysed by heme o synthase: 115342070.
Heme O => Heme A. Heme O + H2O + 2 Acceptor <=> Heme A + 2 Reduced acceptor (R07412, EC 1.17.99.9). Catalysed by heme a synthase: COX15 (115348538).
Cob(I)alamin => Cobamide coenzyme. ATP + Cob(I)alamin <=> Triphosphate + Cobamide coenzyme (R01492, EC 2.5.1.17). Catalysed by cob(I)alamin adenosyltransferase: MMAB.
Cobinamide => Adenosyl cobinamide. ATP + Cobinamide <=> Triphosphate + Adenosyl cobinamide (R07268, EC 2.5.1.17). Catalysed by cob(I)alamin adenosyltransferase: MMAB.

Name of this pathway: Porphyrin metabolism - Aquila chrysaetos chrysaetos (golden eagle)
KEGG pathway achc00860
Class: Metabolism > Metabolism of cofactors and vitamins

## Modules complete in this genome
Heme biosynthesis, animals and fungi, glycine => heme (M00868)
